Protein biosynthesis > mRNA quality control > NMD Nonsense-Mediated Decay > SMG1C protein kinase complex > component SMG9
Chara braunii, MapMan bin assignment (PLAZA 5.0)

Identifier: 17.3.2.2.3
Parent bin: Protein biosynthesis > mRNA quality control > NMD Nonsense-Mediated Decay > SMG1C protein kinase complex

Genes assigned to this bin (1):
- CBR_g24301
